# Heyndrickxia coagulans DSM 1 = ATCC 7050

Carbohydrate-active enzymes of this genome, by CAZy family (locus or protein name [GenBank protein]).
Taxonomy ID: 1121088
Lineage: cellular organisms; Bacteria; Bacillati; Bacillota; Bacilli; Caryophanales; Bacillaceae; Heyndrickxia; Heyndrickxia coagulans
Glycoside Hydrolases (GH) in 27 proteins; GlycosylTransferases (GT) in 25 proteins; Carbohydrate Esterases (CE) in 10 proteins; Carbohydrate-Binding Modules (CBM) in 13 proteins

GH1 (1): BF29_3005 [AJH78179.1]
GH3 (1): β-N-acetylglucosaminidase (NagZ; BcNagZ; BF29_1739) [AJH78617.1]
GH4 (1): BF29_1702 (fragment) [AJH77801.1]
GH13 (4): BF29_2674 (TreC) [AJH79370.1]; BF29_2200 [AJH78047.1]; BF29_2004 (MalL) [AJH78084.1]; BF29_2011 (MalL) [AJH79201.1]
GH15 (1): BF29_484 [AJH78527.1]
GH23 (1): BF29_3373 [AJH79895.1]
GH25 (2): BF29_3127 [AJH78907.1]; BF29_1329 [AJH77766.1]
GH25+CBM50+CBM50 (2): BF29_2556 (SafA) [AJH79502.1]; BF29_2632 (SafA) [AJH77499.1]
GH36 (1): α-galactosidase (Agα-BC7050; BF29_3113) [AJH79801.1]
GH42 (1): BF29_2932 (BgaB) [AJH79583.1]
GH65 (3): BF29_3012 [AJH80160.1]; BF29_3033 [AJH77602.1]; BF29_2010 [AJH78328.1]
GH70 (1): BF29_2884 [AJH79253.1]
GH73 (1): BF29_2876 (LytD) [AJH77719.1]
GH170 (1): BF29_1468 [AJH79675.1]
GH171 (1): BF29_1741 [AJH79600.1]
GHnc (1): BF29_361 [AJH80106.1]
GT2 (9): BF29_3240 [AJH77310.1]; BF29_2795 [AJH77755.1]; BF29_1274 (PgaC) [AJH78197.1]; BF29_1947 [AJH78098.1]; BF29_3254 [AJH77830.1]; BF29_2853 [AJH78228.1]; BF29_2691 [AJH78691.1]; BF29_2752 [AJH78697.1]; BF29_2854 [AJH77718.1]
GT4 (3): BF29_2851 [AJH77080.1]; BF29_1191 [AJH78557.1]; BF29_585 (BshA) [AJH77158.1]
GT5 (1): BF29_480 (GlgA) [AJH78480.1]
GT8 (1): BF29_2173 [AJH77226.1]
GT26 (1): BF29_3017 [AJH79956.1]
GT28 (3): BF29_63 (MurG) [AJH77902.1]; BF29_1323 [AJH77117.1]; BF29_1327 [AJH77209.1]
GT35 (1): BF29_1495 (GlgP) [AJH78312.1]
GT51 (3): BF29_2101 [AJH77634.1]; BF29_573 (PonA) [AJH77324.1]; BF29_1378 [AJH79526.1]
GT119 (3): BF29_62 (MrdB) [AJH79444.1]; BF29_1311 [AJH77678.1]; BF29_23 [AJH77085.1]
CE4 (8): BF29_2467 [AJH79368.1]; BF29_1322 [AJH79302.1]; BF29_211 [AJH79719.1]; BF29_1551 (PdaA) [AJH78953.1]; BF29_1216 [AJH78623.1]; BF29_2061 [AJH77686.1]; BF29_1272 (IcaB) [AJH80045.1]; BF29_2057 [AJH79139.1]
CE9 (1): BF29_3153 (NagA) [AJH77786.1]
CE14 (1): BF29_586 (Bshb1) [AJH79358.1]
CBM34+GH13 (1): BF29_2005 (BbmA) [AJH79478.1]
CBM50 (4): BF29_71 (YocH) [AJH79377.1]; BF29_916 (SafA) [AJH78103.1]; BF29_641 [AJH78805.1]; BF29_956 (SpoviD) [AJH78595.1]
CBM50+CBM50 (1): BF29_316 (YocH) [AJH79482.1]
CBM50+CBM50+CBM50 (1): BF29_1745 (SafA) [AJH77167.1]
CBM50+CBM50+CBM50+CBM50 (1): BF29_3156 (LytF) [AJH77463.1]
CBM50+CBM50+CBM50+GH18 (1): BF29_677 (SafA) [AJH80225.1]
CBM50+GH18 (1): BF29_2369 (fragment) [AJH80170.1]
CBMnc+GH13 (1): BF29_483 (GlgB) [AJH79211.1]